A KEGG organism pathway
Organism: Rosistilla carotiformis (Prokaryotes > Bacteria > Planctomycetota > Rosistilla)
Genes are placed on KEGG's reference pathway by orthology. The organism may not use every step.

Reaction sequence 1 (genes listed for only part of it)
1) D-Ribulose 1,5-bisphosphate => 2-Phosphoglycolate + 3-Phospho-D-glycerate. Reaction R03140. No gene is listed for this step.
2) 2-Phosphoglycolate => Glycolate. Reaction R01334. No gene is listed for this step.
3) Glycolate + Oxygen <=> Glyoxylate + Hydrogen peroxide. Reaction R00475. No gene is listed for this step.
4) Hydrogen peroxide => Oxygen. 2 Hydrogen peroxide <=> Oxygen + 2 H2O (R00009, EC 1.11.1.6). Catalysed by catalase: katE (Poly24_16950), katA (Poly24_34220).
5) From the product of step 3: Glyoxylate + L-Glutamate => 2-Oxoglutarate + Glycine. Glycine + 2-Oxoglutarate <=> Glyoxylate + L-Glutamate (R00372, EC 2.6.1.44). Catalysed by alanine-glyoxylate transaminase / serine-glyoxylate transaminase / serine-pyruvate transaminase: pucG (Poly24_52870).
Alternative to step 5: Glyoxylate => Glycine. L-Alanine + Glyoxylate <=> Pyruvate + Glycine (R00369, EC 2.6.1.44). Catalysed by alanine-glyoxylate transaminase / serine-glyoxylate transaminase / serine-pyruvate transaminase: pucG.
6) Glycine => L-Serine. 5,10-Methylenetetrahydrofolate + Glycine + H2O <=> Tetrahydrofolate + L-Serine (R00945, EC 2.1.2.1). Catalysed by glycine hydroxymethyltransferase: glyA (Poly24_21790).
7) L-Serine + Glyoxylate <=> Hydroxypyruvate + Glycine (R00588, EC 2.6.1.45). Catalysed by alanine-glyoxylate transaminase / serine-glyoxylate transaminase / serine-pyruvate transaminase: pucG.
8) Hydroxypyruvate => D-Glycerate. D-Glycerate + NAD+ <=> Hydroxypyruvate + NADH + H+ (R01388, EC 1.1.1.26). Catalysed by glyoxylate reductase: ghrB_1 (Poly24_23700), ghrB_2 (Poly24_36070).
9) D-Glycerate => 3-Phospho-D-glycerate. Reaction R01514. No gene is listed for this step.
10) From the product of step 7: Glycine => Ammonia. Glycine + Tetrahydrofolate + NAD+ <=> 5,10-Methylenetetrahydrofolate + Ammonia + CO2 + NADH + H+ (R01221, EC 1.4.1.27). Catalysed by glycine cleavage system P protein (glycine dehydrogenase): gcvP (Poly24_49420); dihydrolipoyl dehydrogenase: lpdA (Poly24_02450), lpd (Poly24_10610); glycine cleavage system T protein (aminomethyltransferase): gcvT (Poly24_53710); glycine cleavage system H protein: gcvH_2 (Poly24_53720), gcvH_1 (Poly24_09340).

Reaction sequence 2 (genes listed for only part of it)
1) Acetyl-CoA + Oxaloacetate <=> Citrate. Citrate + CoA <=> Acetyl-CoA + H2O + Oxaloacetate (R00351, EC 2.3.3.1). Catalysed by citrate synthase: gltA2 (Poly24_35470).
2) Citrate <=> cis-Aconitate. Citrate <=> cis-Aconitate + H2O (R01325, EC 4.2.1.3). Catalysed by aconitate hydratase: acn (Poly24_20280).
3) cis-Aconitate <=> Isocitrate. Isocitrate <=> cis-Aconitate + H2O (R01900, EC 4.2.1.3). Catalysed by aconitate hydratase: acn.
4) Isocitrate => Glyoxylate. Reaction R00479. No gene is listed for this step.
5) Acetyl-CoA + Glyoxylate => (S)-Malate. Reaction R00472 or R00473 then R10612. No gene is listed for this step.
6) (S)-Malate <=> Oxaloacetate. (S)-Malate + NAD+ <=> Oxaloacetate + NADH + H+ (R00342, EC 1.1.1.37). Catalysed by malate dehydrogenase: mdh (Poly24_07280).

Further reactions
Acetyl-CoA => Acetoacetyl-CoA. 2 Acetyl-CoA <=> CoA + Acetoacetyl-CoA (R00238, EC 2.3.1.16, 2.3.1.9). Catalysed by acetyl-CoA C-acetyltransferase: thlA_3 (Poly24_50440), thlA_1 (Poly24_37000), thlA_2 (Poly24_39120).
(R)-Methylmalonyl-CoA <=> Succinyl-CoA (R00833, EC 5.4.99.2). Catalysed by methylmalonyl-CoA mutase, N-terminal domain: scpA_3 (Poly24_37110); methylmalonyl-CoA mutase, C-terminal domain: scpA_2 (Poly24_37100).
D-Ribulose 1-phosphate <=> Glycerone phosphate + Glycolaldehyde (R12696, EC 4.1.2.-). Catalysed by ribulose 1-phosphate aldolase: fucA (Poly24_32010).
Glycolate <=> Glyoxylate. Glycolate + NAD+ <=> Glyoxylate + NADH + H+ (R00717, EC 1.1.1.26). Catalysed by glyoxylate reductase: ghrB_1, ghrB_2.
L-Glutamate => L-Glutamine. ATP + L-Glutamate + Ammonia <=> ADP + Orthophosphate + L-Glutamine (R00253, EC 6.3.1.2). Catalysed by glutamine synthetase: glnA1 (Poly24_34410), glnII (Poly24_45200).
Hydroxypyruvate <=> 2-Hydroxy-3-oxopropanoate (R01394, EC 5.3.1.22). Catalysed by hydroxypyruvate isomerase: hyi_2 (Poly24_46750).
D-Glycerate => 2-Phospho-D-glycerate. D-Glycerate + ATP <=> 2-Phospho-D-glycerate + ADP (R08572, EC 2.7.1.165). Catalysed by glycerate 2-kinase: ttuD (Poly24_21520).
Acetate => Acetyl-CoA. ATP + Acetate + CoA <=> AMP + Diphosphate + Acetyl-CoA (R00235, EC 6.2.1.1). Catalysed by acetyl-CoA synthetase: acs (Poly24_50430), acsA (Poly24_20250).
4-Hydroxy-2-oxoglutarate <=> Pyruvate + Glyoxylate (R00470, EC 4.1.3.42). Catalysed by 2-dehydro-3-deoxyphosphogluconate aldolase / (4S)-4-hydroxy-2-oxoglutarate aldolase: eda (Poly24_37690).
N-Formylderivatives => Formate. 10-Formyltetrahydrofolate + H2O <=> Formate + Tetrahydrofolate (R00944, EC 3.5.1.10). Catalysed by formyltetrahydrofolate deformylase: purU (Poly24_33080).

Compounds on the reference map, across all species
Oxygen; CO2; Ammonia; Pyruvate; Acetyl-CoA; L-Glutamate; 2-Oxoglutarate; Hydrogen peroxide; Acetate; Oxaloacetate; Glycine; Succinate; Glyoxylate; Formate; L-Glutamine; L-Serine; Succinyl-CoA; Propanoyl-CoA; Glycerone phosphate; Butanoyl-CoA; (S)-Malate; Citrate; Glycolate; Hydroxypyruvate; 3-Phospho-D-glycerate; Oxalate; D-Glycerate; Glycolaldehyde; Isocitrate; Oxalyl-CoA; Acetoacetyl-CoA; cis-Aconitate; meso-Tartaric acid; 2-Phospho-D-glycerate; (S)-Methylmalonyl-CoA; Formyl-CoA; Crotonoyl-CoA; Pentanoyl-CoA; (R,R)-Tartaric acid; Dihydroxyfumarate; 2-Phosphoglycolate; 4-Hydroxy-2-oxoglutarate; 2-Hydroxy-3-oxopropanoate; D-Ribulose 1,5-bisphosphate; (R)-Methylmalonyl-CoA; Ethylene glycol; Mesaconate; 3-Ethylmalate; 3-Oxalomalate; 3-Propylmalate; Formyl phosphate; 2-Hydroxy-3-oxoadipate; 2-Hydroxy-3-oxosuccinate; trans-2,3-Epoxysuccinate; (R)-3-Hydroxybutanoyl-CoA; L-threo-3-Methylaspartate; L-Malyl-CoA; L-erythro-3-Methylmalyl-CoA; 2-Methylfumaryl-CoA; N-Formylderivatives; (2S)-Ethylmalonyl-CoA; (2S)-Methylsuccinyl-CoA; (2R)-Ethylmalonyl-CoA; D-Ribulose 1-phosphate

This pathway is Glyoxylate and dicarboxylate metabolism - Rosistilla carotiformis.
KEGG pathway rcf00630
Class: Metabolism > Carbohydrate metabolism

Modules complete in this genome
Glycine cleavage system (M00621)

Related pathways
Glycolysis / Gluconeogenesis; Citrate cycle (TCA cycle); Pentose phosphate pathway; Ascorbate and aldarate metabolism; Fatty acid degradation; Purine metabolism; Alanine, aspartate and glutamate metabolism; Glycine, serine and threonine metabolism; Pyruvate metabolism; Carbon fixation by Calvin cycle; Vitamin B6 metabolism; Nitrogen metabolism
